Organism: Miscanthus sinensis
Source: MapMan bin assignment (PLAZA 5.0)

Genes assigned to this bin (3):
- Misin08G272700
- Misin07G479300
- Misin08G272800

MapMan bin: Vesicle trafficking > exocytic trafficking > Exocyst complex > component SEC6
Identifier: 22.5.1.4
Parent bin: Vesicle trafficking > exocytic trafficking > Exocyst complex
